EMBL GEMs Brevefilum fermentans: Methylglyoxal Metabolism
Organism: Brevefilum fermentans
4 reactions and 6 genes.
The model file names no subsystems; reactions are grouped by the subsystem or pathway that their identifiers have in BiGG, VMH, KEGG or MetaCyc, so a group may be only a fragment of its pathway.

1. Hydroxyacylglutathione hydrolase (GLYOX), EC 3.1.2.6
   H2O + (R)-S-Lactoylglutathione → Reduced glutathione + H+ + D-Lactate  (cytosol)
   Genes: WP_087861289.1 or WP_087861819.1

2. Lacaldehyde reductase (R-propane-1,2-diol forming) (LCARR), EC 1.1.1.77
   H+ + D-Lactaldehyde + NADH ⇌ (R)-Propane-1,2-diol + NAD+  (cytosol)

3. Methylglyoxal synthase (MGSA), EC 4.2.3.3
   Dihydroxyacetone phosphate → Methylglyoxal + Phosphate  (cytosol)
   Genes: WP_087862346.1 (can also be spontaneous)

4. Aldose reductase (methylglyoxal) (ALR2), EC 1.1.1.-
   H+ + Methylglyoxal + NADPH → Acetol + NADP+  (cytosol)
   Genes: WP_087861126.1 or WP_087861750.1 or WP_087863179.1